Root elongation

Organism: Beta vulgaris
Source: Plant Reactome R-BVU-9675508

Inferred computationally, by protein orthology, from the curated rice pathway; names of forms and residue numbers follow that pathway's proteins.

Part of: Root structure development

Steps (the source gives no order):

Reaction 1: Expression of ARF1
Outputs: LOC104908672
Compartment: nucleoplasm

Reaction 2: Expression of MKK4
Outputs: LOC104901405
Compartment: nucleoplasm

Reaction 3: Expression of MKK5
Outputs: LOC104901405
Compartment: mitochondrial matrix

Reaction 4: Expression of MPK3
Outputs: LOC104903120
Compartment: nucleoplasm

Reaction 5: Expression of MPK6
Outputs: LOC104889027
Compartment: nucleoplasm
Activators (+): IAA
Where:
  IAA = indole-3-acetic acid

Genes (4): LOC104889027, LOC104901405, LOC104903120, LOC104908672